# Multi-process regulation > phosphatidylinositol and inositol phosphate system > degradation > SAC phosphoinositide phosphatase activities > SAC-group-I phosphoinositide 3,5-phosphatase

Organism: Zoysia japonica ssp. nagirizaki
Source: MapMan bin assignment (PLAZA 5.0)

Genes assigned to this bin (2):
- Zjn_sc00007.1.g02760.1.sm.mkhc
- Zjn_sc00150.1.g00450.1.sm.mkhc

Identifier: 27.5.2.7.1
Parent bin: Multi-process regulation > phosphatidylinositol and inositol phosphate system > degradation > SAC phosphoinositide phosphatase activities
